Organism: Aquirufa nivalisilvae HME7025, genome GCF_003143535.1 (Bacteroidota); 1 of 4 orthologous groups of one pathway present.

- TamB, Autotransporter translocation and assembly protein TamB (COG2911): HME7025_RS03395 (WP_109322295.1, 1487 aa)
Not found in this genome: FhaC (COG2831), Hia (COG5295), EstA (COG5571)

Pathway or system: Type V secretion system.
